Organism: Rattus norvegicus (translated from human by orthology)

Regulation collected from pathway and interaction resources:
Binding partners, no direction known: Rnf185 [HuRI, IntAct; PMID 25416956, 32296183]; Yipf6 [HPRD, HuRI, IntAct, SPIKE; PMID 16189514, 25416956, 32296183, 17145710]

Target: Yipf2
Identifier: A0A8I6A8N0